CDP-diacylglycerol biosynthesis in Globicatella sulfidifaciens DSM 15739

Class: Phospholipid metabolism. Proteins placed by automatic annotation (unreviewed entries).

Sub-pathway: CDP-diacylglycerol from sn-glycerol 3-phosphate
Step 3 of 3: phosphatidate cytidylyltransferase (EC 2.7.7.41). Genes: SAMN02746011_00805 (A0A1T4KPP6)
  a 1,2-diacyl-sn-glycero-3-phosphate + CTP + H(+) = a CDP-1,2-diacyl-sn-glycerol + diphosphate [RHEA:16229]
